# Cyanoamino acid metabolism - Methylobacillus flagellatus
KEGG pathway mfa00460
Organism: Methylobacillus flagellatus (Prokaryotes > Bacteria > Betaproteobacteria > Methylobacillus)
Derived from the reference map by orthology, which does not show that the pathway is active here.
Class: Metabolism > Metabolism of other amino acids

Reactions:
- Formamide => Ammonia. Formamide + H2O <=> Formate + Ammonia (R00524, EC 3.5.1.49). Catalysed by formamidase: Mfla_1777.
- Glycine <=> L-Serine. 5,10-Methylenetetrahydrofolate + Glycine + H2O <=> Tetrahydrofolate + L-Serine (R00945, EC 2.1.2.1). Catalysed by glycine hydroxymethyltransferase: Mfla_1917.
